Target: Cxhxorf49l1
Organism: Rattus norvegicus (translated from human by orthology)
Evidence: text mining, prediction, high-throughput screens or automatic expansion of pathway diagrams; not curated as such by hand
Identifier: A0A8I6AG36

Text-mined or predicted regulation:
- Transcription factors without a cited paper, each regulates transcription of Cxhxorf49l1: A0A8I5ZMQ8, Egr1, Fos, Foxa1, Gata3 [PAZAR, DoRothEA confidence D]